A KEGG organism pathway
Organism: Collimonas arenae (Prokaryotes > Bacteria > Betaproteobacteria > Collimonas)
Genes are placed on KEGG's reference pathway by orthology. The organism may not use every step.

[Interactions and regulation (reference wiring, genes placed by orthology)]
* cheA activates cheY/LT85_1157 [cheY] and cheB by phosphorylation.
* cheB activates and inhibits LT85_1094 [mcp] group (LT85_1094 [mcp], LT85_1096 [mcp], LT85_1150 [mcp], LT85_2280 [mcp], LT85_2281 [mcp], LT85_1095 [mcp]) and LT85_2075 [aer] by demethylation.
* LT85_2075 [aer] activates the complex of cheW/LT85_1149 [cheW] + cheA.
* LT85_1094 [mcp] group activates the complex of cheW/LT85_1149 [cheW] + cheA.
* cheY/LT85_1157 [cheY] acts indirectly on the complex of fliN + fliM + fliG.
* The complex of fliN + fliM + fliG acts indirectly on the complex of motA + motB.
* cheD activates LT85_1094 [mcp] group and LT85_2075 [aer].
* LT85_1097 [cheR] activates and inhibits LT85_1094 [mcp] group and LT85_2075 [aer] by methylation.
* cheZ inhibits cheY/LT85_1157 [cheY] by dephosphorylation.
* fliN inhibits cheY/LT85_1157 [cheY] by dephosphorylation.
* D-Ribose activates xylF group (xylF, rbsB, LT85_1601 [rbsB], LT85_2039 [rbsB]).
* Dipeptide activates LT85_1933 [dppA]/LT85_1938 [dppA].

[Genes]
* LT85_1094: Methyl-accepting chemotaxis protein I (serine chemoreceptor protein) [K03406]
* LT85_1096: Methyl-accepting chemotaxis protein I (serine chemoreceptor protein) [K03406]
* LT85_1150: Methyl-accepting chemotaxis protein I (serine chemoreceptor protein) [K03406]
* LT85_2280: Methyl-accepting chemotaxis protein I (serine chemoreceptor protein) [K03406]
* LT85_2281: Methyl-accepting chemotaxis protein I (serine chemoreceptor protein) [K03406]
* LT85_1095: Methyl-accepting chemotaxis protein I (serine chemoreceptor protein) [K03406]
* LT85_2075: Methyl-accepting chemotaxis protein I (serine chemoreceptor protein) [K03776]
* xylF (LT85_1628): Xylose ABC transporter [K10439]
* LT85_1601: putative fucose ABC transporter [K10439]
* rbsB (LT85_4667): Ribose ABC transport system [K10439]
* LT85_2039: Ribose ABC transporter [K10439]
* LT85_1933: Dipeptide-binding ABC transporter [K12368]
* LT85_1938: Dipeptide-binding ABC transporter [K12368]
* cheA (LT85_1158): Signal transduction histidine kinase CheA [K03407; EC 2.7.13.3]
* LT85_1149: Positive regulator of CheA protein activity (CheW) [K03408]
* cheW (LT85_1159): Positive regulator of CheA protein activity (CheW) [K03408]
* cheY (LT85_1100): Chemotaxis regulator - transmits chemoreceptor signals to flagelllar motor components CheY [K03413]
* LT85_1157: Chemotaxis regulator - transmits chemoreceptor signals to flagelllar motor components CheY [K03413]
* cheZ (LT85_1101): Chemotaxis response - phosphatase CheZ [K03414]
* cheB (LT85_1099): Chemotaxis response regulator protein-glutamate methylesterase CheB [K03412; EC 3.1.1.61, 3.5.1.44]
* cheD (LT85_1098): Chemotaxis protein CheD [K03411; EC 3.5.1.44]
* LT85_1097: Chemotaxis protein methyltransferase CheR [K00575; EC 2.1.1.80]
* fliG (LT85_1137): Flagellar motor switch protein FliG [K02410]
* fliM (LT85_1131): Flagellar motor switch protein FliM [K02416]
* fliN (LT85_1130): Flagellar motor switch protein FliN [K02417]
* motA (LT85_1155): Flagellar motor rotation protein MotA [K02556]
* motB (LT85_1156): Flagellar motor rotation protein MotB [K02557]

This pathway is Bacterial chemotaxis - Collimonas arenae.
KEGG pathway care02030
Class: Cellular Processes > Cell motility

Chemotaxis is the process by which cells sense chemical gradients in their environment and then move towards more favorable conditions. In chemotaxis, events at the receptors control autophosphorylation of the CheA histidine kinase, and the phosphohistidine is the substrate for the response regulator CheY, which catalyzes the transfer of the phosphoryl group to a conserved aspartate. The resulting CheY-P can interact with the switch mechanism in the motor. This interaction causes a change in behavior, such as in direction or speed of rotation of flagella.
